A KEGG organism pathway
Organism: Brevibacterium luteolum (Prokaryotes > Bacteria > Actinomycetota > Brevibacterium)
Genes are placed on KEGG's reference pathway by orthology. The organism may not use every step.

[Reactions]
* Carbamoyl phosphate => Carbamate. ATP + Carbamate <=> ADP + Carbamoyl phosphate (R01395, EC 2.7.2.2). Catalysed by carbamate kinase: EW640_00500.
* Ammonia => L-Glutamine. ATP + L-Glutamate + Ammonia <=> ADP + Orthophosphate + L-Glutamine (R00253, EC 6.3.1.2). Catalysed by glutamine synthetase: glnA (EW640_03765), EW640_03780, EW640_13595.
* L-Glutamate <=> Ammonia. L-Glutamate + NAD+ + H2O <=> 2-Oxoglutarate + Ammonia + NADH + H+ (R00243, EC 1.4.1.2). Catalysed by glutamate dehydrogenase: EW640_05740.
* L-Glutamate <=> Ammonia. L-Glutamate + NADP+ + H2O <=> 2-Oxoglutarate + Ammonia + NADPH + H+ (R00248, EC 1.4.1.4). Catalysed by glutamate dehydrogenase (NADP+): EW640_06455.
* CO2 => HCO3-. HCO3- + H+ <=> CO2 + H2O (R10092, EC 4.2.1.1). Catalysed by carbonic anhydrase: EW640_05635.
* 2-Nitropropane => Nitrite. Ethylnitronate + Oxygen + Reduced FMN <=> Acetaldehyde + Nitrite + FMN + H2O (R00025, EC 1.13.12.16). Catalysed by nitronate monooxygenase: EW640_03920, EW640_06520, EW640_11375.
* Formamide => Ammonia + Formate. Formamide + H2O <=> Formate + Ammonia (R00524, EC 3.5.1.49). Catalysed by formamidase: EW640_09500.
* Nitrile => Ammonia. Nitrile + 2 H2O <=> Carboxylate + Ammonia (R00540, EC 3.5.5.1). Catalysed by nitrilase: EW640_07665.

Name of this pathway: Nitrogen metabolism - Brevibacterium luteolum
KEGG pathway blut00910
Class: Metabolism > Energy metabolism
